# 5-formyltetrahydrofolate cyclo-ligase (MTHFS, UniProt Q1RMT3)

Organism: Bos taurus
EC: 6.3.3.2

## Reactions catalysed
Adenosine triphosphate + N5-Formyl-THF => Adenosine diphosphate + 5,10-Methenyltetrahydrofolic acid + Phosphate